Organism: Bombilactobacillus mellifer. Proteins placed by automatic annotation (unreviewed entries).

Member: tRNA-guanosine(34) preQ1 transglycosylase (EC 2.4.2.29). Genes: tgt (JG30_04120, A0A0F4LW82)
  7-aminomethyl-7-carbaguanine + guanosine(34) in tRNA = 7-aminomethyl-7-carbaguanosine(34) in tRNA + guanine [RHEA:24104]
Member: S-adenosylmethionine:tRNA ribosyltransferase-isomerase (EC 2.4.99.17). Genes: queA (JG30_04110, A0A0F4LV31)
  7-aminomethyl-7-carbaguanosine(34) in tRNA + S-adenosyl-L-methionine = epoxyqueuosine(34) in tRNA + adenine + L-methionine + 2 H(+) [RHEA:32155]

Pathway: tRNA-queuosine biosynthesis (trna modification) in Bombilactobacillus mellifer.
